Phosphatidylethanolamine biosynthesis in Streptomyces argyrophylli

Class: Phospholipid metabolism. Proteins placed by automatic annotation (unreviewed entries).

Sub-pathway: phosphatidylethanolamine from CDP-diacylglycerol
Step 2 of 2: phosphatidylserine decarboxylase (EC 4.1.1.65). Genes: psd (HKX69_05575, A0A6M4PEZ8)
  a 1,2-diacyl-sn-glycero-3-phospho-L-serine + H(+) = a 1,2-diacyl-sn-glycero-3-phosphoethanolamine + CO2 [RHEA:20828]
